Organism: Desulfatibacillum alkenivorans DSM 16219. Proteins placed by automatic annotation (unreviewed entries).

Member: glycine hydroxymethyltransferase (EC 2.1.2.1). Genes: glyA (SAMN02745216_04356, A0A1M6WMG1)
  (6R)-5,10-methylene-5,6,7,8-tetrahydrofolate + glycine + H2O = (6S)-5,6,7,8-tetrahydrofolate + L-serine [RHEA:15481]
Member: methylenetetrahydrofolate reductase (NADH) (EC 1.5.1.54); methylenetetrahydrofolate reductase [NAD(P)H] (EC 1.5.1.20). Genes: SAMN02745216_00284 (A0A1M6CNW4), SAMN02745216_00431 (A0A1M6DQE2), SAMN02745216_00436 (A0A1M6DR51), SAMN02745216_01120 (A0A1M6GVM1), SAMN02745216_02113 (A0A1M6LE90), SAMN02745216_02118 (A0A1M6LFF7)
  (6S)-5-methyl-5,6,7,8-tetrahydrofolate + NAD(+) = (6R)-5,10-methylene-5,6,7,8-tetrahydrofolate + NADH + H(+) [RHEA:19821]
Member: formate--tetrahydrofolate ligase (EC 6.3.4.3). Genes: fhs (SAMN02745216_01713, A0A1M6JMS0)
  (6S)-5,6,7,8-tetrahydrofolate + formate + ATP = (6R)-10-formyltetrahydrofolate + ADP + phosphate [RHEA:20221]
Member: methenyltetrahydrofolate cyclohydrolase (EC 3.5.4.9); methylenetetrahydrofolate dehydrogenase (NADP(+)) (EC 1.5.1.5). Genes: folD (SAMN02745216_02028, A0A1M6L4G4)
  (6R)-5,10-methenyltetrahydrofolate + H2O = (6R)-10-formyltetrahydrofolate + H(+) [RHEA:23700]
  (6R)-5,10-methylene-5,6,7,8-tetrahydrofolate + NADP(+) = (6R)-5,10-methenyltetrahydrofolate + NADPH [RHEA:22812]

Pathway: tetrahydrofolate interconversion (one-carbon metabolism) in Desulfatibacillum alkenivorans DSM 16219.
